A KEGG organism pathway
Organism: Acetobacter oryzifermentans (Prokaryotes > Bacteria > Alphaproteobacteria > Acetobacter)
Genes are placed on KEGG's reference pathway by orthology. The organism may not use every step.
Only part of this genome's gene assignments is listed here.

[Reactions]
- 5-Aminopentanoate <=> 5-Oxopentanoate. 5-Aminopentanoate + 2-Oxoglutarate <=> 5-Oxopentanoate + L-Glutamate (R02274, EC 2.6.1.48). Catalysed by 4-aminobutyrate aminotransferase / (S)-3-amino-2-methylpropionate transaminase / 5-aminovalerate transaminase: WG31_12545.
- 5-Oxopentanoate <=> Glutarate. 5-Oxopentanoate + NAD+ + H2O <=> Glutarate + NADH + H+ (R02401, EC 1.2.1.20). Catalysed by succinate-semialdehyde dehydrogenase / glutarate-semialdehyde dehydrogenase: WG31_00120, WG31_10455, WG31_11340, WG31_13650.
- Delta1-Piperideine-2-carboxylate => L-Pipecolate. L-Pipecolate + NADP+ <=> Delta1-Piperideine-2-carboxylate + NADPH + H+ (R02203, EC 1.5.1.1). Catalysed by 1-piperideine-2-carboxylate/1-pyrroline-2-carboxylate reductase [NAD(P)H]: WG31_04555.
- [Dihydrolipoyllysine-residue succinyltransferase] S-glutaryldihydrolipoyllysine => Glutaryl-CoA. Glutaryl-CoA + Enzyme N6-(dihydrolipoyl)lysine <=> CoA + [Dihydrolipoyllysine-residue succinyltransferase] S-glutaryldihydrolipoyllysine (R02571, EC 2.3.1.61). Catalysed by 2-oxoglutarate dehydrogenase E2 component (dihydrolipoamide succinyltransferase): WG31_04320.
- Enzyme N6-(dihydrolipoyl)lysine => Enzyme N6-(lipoyl)lysine. Enzyme N6-(dihydrolipoyl)lysine + NAD+ <=> Enzyme N6-(lipoyl)lysine + NADH + H+ (R07618, EC 1.8.1.4). Catalysed by dihydrolipoyl dehydrogenase: WG31_04325, WG31_06590.
- L-Lysine <=> (3S)-3,6-Diaminohexanoate (R00461, EC 5.4.3.2). Catalysed by lysine 2,3-aminomutase: WG31_01365.
- Delta1-Piperideine-2-carboxylate => L-Pipecolate. L-Pipecolate + NAD+ <=> Delta1-Piperideine-2-carboxylate + NADH + H+ (R02201, EC 1.5.1.1). Catalysed by 1-piperideine-2-carboxylate/1-pyrroline-2-carboxylate reductase [NAD(P)H]: WG31_04555.
- 4-Trimethylammoniobutanal => 4-Trimethylammoniobutanoate. 4-Trimethylammoniobutanal + NAD+ + H2O <=> 4-Trimethylammoniobutanoate + NADH + H+ (R03283, EC 1.2.1.3). Catalysed by aldehyde dehydrogenase (NAD+): WG31_10405.

Name of this pathway: Lysine degradation - Acetobacter oryzifermentans
KEGG pathway asv00310
Class: Metabolism > Amino acid metabolism
